Organism: Spirodela polyrhiza
Source: MapMan bin assignment (MapMan store resource 545)

Flavinylation factor (2):
spipo4g0064400, spipo9g0067900

Factor (1):
spipo26g0016700

MapMan bin: Cellular respiration > tricarboxylic acid cycle > succinate dehydrogenase complex > assembly
Identifier: 2.3.6.2
Parent bin: Cellular respiration > tricarboxylic acid cycle > succinate dehydrogenase complex
Child terms with annotated genes: Cellular respiration > tricarboxylic acid cycle > succinate dehydrogenase complex > assembly > flavinylation factor (SDHAF2) (2); Cellular respiration > tricarboxylic acid cycle > succinate dehydrogenase complex > assembly > assembly factor (SDHAF4) (1)
